AMP biosynthesis via de novo pathway in Devosia ginsengisoli

Class: Purine metabolism. Proteins placed by automatic annotation (unreviewed entries).

Sub-pathway: AMP from IMP
Step 1 of 2: adenylosuccinate synthase (EC 6.3.4.4). Genes: purA (FPZ08_11575, A0A5B8LV99)
  IMP + L-aspartate + GTP = N(6)-(1,2-dicarboxyethyl)-AMP + GDP + phosphate + 2 H(+) [RHEA:15753]
Step 2 of 2: adenylosuccinate lyase (EC 4.3.2.2). Genes: FPZ08_07725 (A0A5B8LS01)
  (2S)-2-[5-amino-1-(5-phospho-beta-D-ribosyl)imidazole-4-carboxamido]succinate = 5-amino-1-(5-phospho-beta-D-ribosyl)imidazole-4-carboxamide + fumarate [RHEA:23920]
  N(6)-(1,2-dicarboxyethyl)-AMP = fumarate + AMP [RHEA:16853]
